Organism: Citrus clementina
Source: PlantRegMap
Method: promoter scan with the factor's binding motif, no further support

Genes with the motif in their promoter (499):
Ciclev10021814m.g Ciclev10015369m.g Ciclev10014433m.g Ciclev10001147m.g Ciclev10018930m.g Ciclev10006511m.g Ciclev10032390m.g Ciclev10030689m.g Ciclev10023684m.g Ciclev10033293m.g Ciclev10030198m.g Ciclev10031547m.g Ciclev10006135m.g Ciclev10024564m.g Ciclev10003710m.g Ciclev10028243m.g Ciclev10002417m.g Ciclev10008885m.g Ciclev10000257m.g Ciclev10028424m.g Ciclev10016477m.g Ciclev10001195m.g Ciclev10020420m.g Ciclev10014510m.g Ciclev10028758m.g
Ciclev10013349m.g Ciclev10005297m.g Ciclev10007241m.g Ciclev10031290m.g Ciclev10014611m.g Ciclev10015246m.g Ciclev10008452m.g Ciclev10012128m.g Ciclev10030115m.g Ciclev10001480m.g Ciclev10026231m.g Ciclev10002794m.g Ciclev10029809m.g Ciclev10025342m.g Ciclev10003471m.g Ciclev10014179m.g Ciclev10017603m.g Ciclev10030352m.g Ciclev10003011m.g Ciclev10017043m.g Ciclev10020360m.g Ciclev10000680m.g Ciclev10014257m.g Ciclev10014533m.g Ciclev10024101m.g
Ciclev10011079m.g Ciclev10017000m.g Ciclev10019859m.g Ciclev10011514m.g Ciclev10026007m.g Ciclev10019777m.g Ciclev10027264m.g Ciclev10013114m.g Ciclev10024935m.g Ciclev10010490m.g Ciclev10013627m.g Ciclev10033824m.g Ciclev10022509m.g Ciclev10010803m.g Ciclev10002699m.g Ciclev10013023m.g Ciclev10021279m.g Ciclev10028617m.g Ciclev10023745m.g Ciclev10032152m.g Ciclev10019609m.g Ciclev10024865m.g Ciclev10004491m.g Ciclev10008501m.g Ciclev10024358m.g
Ciclev10010608m.g Ciclev10027734m.g Ciclev10005151m.g Ciclev10023672m.g Ciclev10000176m.g Ciclev10029411m.g Ciclev10003109m.g Ciclev10033392m.g Ciclev10013197m.g Ciclev10016066m.g Ciclev10029402m.g Ciclev10001086m.g Ciclev10013521m.g Ciclev10030527m.g Ciclev10030286m.g Ciclev10024307m.g Ciclev10016252m.g Ciclev10032026m.g Ciclev10027578m.g Ciclev10016770m.g Ciclev10020507m.g Ciclev10025952m.g Ciclev10026080m.g Ciclev10028360m.g Ciclev10026840m.g
Ciclev10013346m.g Ciclev10009997m.g Ciclev10004000m.g Ciclev10022181m.g Ciclev10012036m.g Ciclev10002566m.g Ciclev10018935m.g Ciclev10016823m.g Ciclev10033951m.g Ciclev10013206m.g Ciclev10017909m.g Ciclev10024452m.g Ciclev10008731m.g Ciclev10032944m.g Ciclev10031956m.g Ciclev10006558m.g Ciclev10003600m.g Ciclev10027110m.g Ciclev10024951m.g Ciclev10030659m.g Ciclev10010531m.g Ciclev10009070m.g Ciclev10011584m.g Ciclev10018802m.g Ciclev10009422m.g
Ciclev10004168m.g Ciclev10002312m.g Ciclev10008809m.g Ciclev10027042m.g Ciclev10001602m.g Ciclev10006861m.g Ciclev10007383m.g Ciclev10006782m.g Ciclev10017369m.g Ciclev10010455m.g Ciclev10032918m.g Ciclev10010237m.g Ciclev10015109m.g Ciclev10029782m.g Ciclev10016805m.g Ciclev10025935m.g Ciclev10019734m.g Ciclev10032851m.g Ciclev10029494m.g Ciclev10014538m.g Ciclev10007885m.g Ciclev10019113m.g Ciclev10000875m.g Ciclev10010734m.g Ciclev10021082m.g
Ciclev10002564m.g Ciclev10025279m.g Ciclev10027671m.g Ciclev10013503m.g Ciclev10027196m.g Ciclev10024257m.g Ciclev10017914m.g Ciclev10015632m.g Ciclev10013613m.g Ciclev10028651m.g Ciclev10015772m.g Ciclev10028700m.g Ciclev10007276m.g Ciclev10028746m.g Ciclev10020010m.g Ciclev10013831m.g Ciclev10026376m.g Ciclev10032298m.g Ciclev10028384m.g Ciclev10024185m.g Ciclev10003621m.g Ciclev10015779m.g Ciclev10022582m.g Ciclev10012804m.g Ciclev10002707m.g
Ciclev10021497m.g Ciclev10008564m.g Ciclev10011991m.g Ciclev10029594m.g Ciclev10018757m.g Ciclev10030133m.g Ciclev10025258m.g Ciclev10028764m.g Ciclev10017097m.g Ciclev10015292m.g Ciclev10003792m.g Ciclev10016164m.g Ciclev10003634m.g Ciclev10014402m.g Ciclev10032927m.g Ciclev10029080m.g Ciclev10005954m.g Ciclev10015627m.g Ciclev10009510m.g Ciclev10031760m.g Ciclev10011175m.g Ciclev10023662m.g Ciclev10027973m.g Ciclev10026058m.g Ciclev10020539m.g
Ciclev10005766m.g Ciclev10012586m.g Ciclev10027263m.g Ciclev10010359m.g Ciclev10019895m.g Ciclev10004787m.g Ciclev10030821m.g Ciclev10028124m.g Ciclev10029499m.g Ciclev10028328m.g Ciclev10005099m.g Ciclev10019532m.g Ciclev10020463m.g Ciclev10027175m.g Ciclev10007333m.g Ciclev10001980m.g Ciclev10008372m.g Ciclev10013862m.g Ciclev10033311m.g Ciclev10032293m.g Ciclev10023953m.g Ciclev10018525m.g Ciclev10002756m.g Ciclev10011960m.g Ciclev10025623m.g
Ciclev10028235m.g Ciclev10021130m.g Ciclev10033496m.g Ciclev10013847m.g Ciclev10022502m.g Ciclev10001931m.g Ciclev10011534m.g Ciclev10029892m.g Ciclev10027892m.g Ciclev10028324m.g Ciclev10015171m.g Ciclev10009172m.g Ciclev10014314m.g Ciclev10011434m.g Ciclev10002268m.g Ciclev10001961m.g Ciclev10002450m.g Ciclev10029158m.g Ciclev10018260m.g Ciclev10004753m.g Ciclev10005521m.g Ciclev10020258m.g Ciclev10009861m.g Ciclev10024494m.g Ciclev10030482m.g
Ciclev10001443m.g Ciclev10033296m.g Ciclev10005980m.g Ciclev10008060m.g Ciclev10027901m.g Ciclev10026292m.g Ciclev10021601m.g Ciclev10032000m.g Ciclev10026850m.g Ciclev10018321m.g Ciclev10020644m.g Ciclev10022769m.g Ciclev10004740m.g Ciclev10000534m.g Ciclev10002812m.g Ciclev10005080m.g Ciclev10018358m.g Ciclev10009462m.g Ciclev10022818m.g Ciclev10032572m.g Ciclev10000921m.g Ciclev10029365m.g Ciclev10015549m.g Ciclev10022019m.g Ciclev10032749m.g
Ciclev10010519m.g Ciclev10016468m.g Ciclev10012654m.g Ciclev10009245m.g Ciclev10013326m.g Ciclev10017051m.g Ciclev10033850m.g Ciclev10031092m.g Ciclev10025204m.g Ciclev10030001m.g Ciclev10026005m.g Ciclev10008229m.g Ciclev10026216m.g Ciclev10016242m.g Ciclev10004623m.g Ciclev10032361m.g Ciclev10023085m.g Ciclev10004606m.g Ciclev10011951m.g Ciclev10024324m.g Ciclev10029403m.g Ciclev10033889m.g Ciclev10030540m.g Ciclev10028749m.g Ciclev10033092m.g
Ciclev10021081m.g Ciclev10007098m.g Ciclev10014221m.g Ciclev10010016m.g Ciclev10018798m.g Ciclev10002908m.g Ciclev10024533m.g Ciclev10024343m.g Ciclev10010061m.g Ciclev10031996m.g Ciclev10009984m.g Ciclev10021913m.g Ciclev10032639m.g Ciclev10025280m.g Ciclev10015280m.g Ciclev10024708m.g Ciclev10014341m.g Ciclev10009553m.g Ciclev10029568m.g Ciclev10004858m.g Ciclev10008503m.g Ciclev10018531m.g Ciclev10020968m.g Ciclev10014140m.g Ciclev10000853m.g
Ciclev10027620m.g Ciclev10009310m.g Ciclev10014215m.g Ciclev10020972m.g Ciclev10028371m.g Ciclev10005026m.g Ciclev10001194m.g Ciclev10014887m.g Ciclev10008694m.g Ciclev10010778m.g Ciclev10009522m.g Ciclev10023952m.g Ciclev10006597m.g Ciclev10023864m.g Ciclev10020042m.g Ciclev10029227m.g Ciclev10014444m.g Ciclev10023737m.g Ciclev10032018m.g Ciclev10023161m.g Ciclev10023081m.g Ciclev10025174m.g Ciclev10024159m.g Ciclev10024840m.g Ciclev10023803m.g
Ciclev10018814m.g Ciclev10019237m.g Ciclev10015378m.g Ciclev10001767m.g Ciclev10017047m.g Ciclev10033218m.g Ciclev10027441m.g Ciclev10033567m.g Ciclev10021249m.g Ciclev10005823m.g Ciclev10010785m.g Ciclev10011000m.g Ciclev10031929m.g Ciclev10014162m.g Ciclev10025951m.g Ciclev10031419m.g Ciclev10013799m.g Ciclev10017439m.g Ciclev10000850m.g Ciclev10019033m.g Ciclev10024698m.g Ciclev10015309m.g Ciclev10017127m.g Ciclev10006192m.g Ciclev10022063m.g
Ciclev10031955m.g Ciclev10018429m.g Ciclev10004484m.g Ciclev10006750m.g Ciclev10017985m.g Ciclev10011316m.g Ciclev10011638m.g Ciclev10012588m.g Ciclev10012394m.g Ciclev10022867m.g Ciclev10023754m.g Ciclev10008497m.g Ciclev10000065m.g Ciclev10021443m.g Ciclev10031679m.g Ciclev10029120m.g Ciclev10026792m.g Ciclev10033823m.g Ciclev10018807m.g Ciclev10013575m.g Ciclev10012467m.g Ciclev10019185m.g Ciclev10013867m.g Ciclev10018344m.g Ciclev10010070m.g
Ciclev10013892m.g Ciclev10010637m.g Ciclev10004905m.g Ciclev10025790m.g Ciclev10022027m.g Ciclev10020568m.g Ciclev10030193m.g Ciclev10003257m.g Ciclev10006302m.g Ciclev10025114m.g Ciclev10000415m.g Ciclev10022942m.g Ciclev10002360m.g Ciclev10012597m.g Ciclev10020716m.g Ciclev10033855m.g Ciclev10025829m.g Ciclev10026004m.g Ciclev10018472m.g Ciclev10028503m.g Ciclev10018875m.g Ciclev10013907m.g Ciclev10023364m.g Ciclev10000360m.g Ciclev10027077m.g
Ciclev10031403m.g Ciclev10013451m.g Ciclev10026159m.g Ciclev10020645m.g Ciclev10021690m.g Ciclev10021721m.g Ciclev10032700m.g Ciclev10028766m.g Ciclev10023251m.g Ciclev10027442m.g Ciclev10033959m.g Ciclev10012901m.g Ciclev10010028m.g Ciclev10003881m.g Ciclev10010987m.g Ciclev10028034m.g Ciclev10025711m.g Ciclev10020039m.g Ciclev10024790m.g Ciclev10032914m.g Ciclev10025492m.g Ciclev10017928m.g Ciclev10020037m.g Ciclev10023457m.g Ciclev10006598m.g
Ciclev10029196m.g Ciclev10008714m.g Ciclev10020935m.g Ciclev10031508m.g Ciclev10004079m.g Ciclev10030755m.g Ciclev10008922m.g Ciclev10020835m.g Ciclev10030276m.g Ciclev10021430m.g Ciclev10010249m.g Ciclev10015096m.g Ciclev10013676m.g Ciclev10031834m.g Ciclev10026118m.g Ciclev10024968m.g Ciclev10013967m.g Ciclev10019056m.g Ciclev10002814m.g Ciclev10022187m.g Ciclev10028691m.g Ciclev10011520m.g Ciclev10019581m.g Ciclev10023957m.g Ciclev10000719m.g
Ciclev10027478m.g Ciclev10022041m.g Ciclev10013884m.g Ciclev10031081m.g Ciclev10022382m.g Ciclev10007209m.g Ciclev10033627m.g Ciclev10008730m.g Ciclev10025659m.g Ciclev10033597m.g Ciclev10004711m.g Ciclev10010178m.g Ciclev10009004m.g Ciclev10021624m.g Ciclev10021564m.g Ciclev10017486m.g Ciclev10022307m.g Ciclev10022544m.g Ciclev10024909m.g Ciclev10024043m.g Ciclev10024175m.g Ciclev10009532m.g Ciclev10000768m.g Ciclev10005857m.g

Regulon: Ciclev10017764m.g targets
